Pathway: DNA replication - Leptosomus discolor (cuckoo roller)
KEGG pathway ldi03030
Organism: Leptosomus discolor (cuckoo roller) (Eukaryotes > Animals > Birds > other Telluraves)
The steps and any description are KEGG's general ones. This genome's genes are matched to them by orthology.
Class: Genetic Information Processing > Replication and repair

## Genes
  SSBP1 (104341236): single-stranded DNA-binding protein, mitochondrial [K03111]
  RNASEH1 (104340978): ribonuclease H1 [K03469; EC 3.1.26.4]
  RPA1 (104354282): replication protein A 70 kDa DNA-binding subunit [K07466]
  PCNA (104341260): proliferating cell nuclear antigen [K04802]
  DNA2 (104349951): DNA replication ATP-dependent helicase/nuclease DNA2 [K10742; EC 5.6.2.3, 3.1.-.-]
  FEN1 (104340555): flap endonuclease 1 [K04799; EC 3.1.-.-]
  PRIM1 (104342246): DNA primase small subunit [K02684; EC 2.7.7.102]
  PRIM2 (104348363): LOW QUALITY PROTEIN: DNA primase large subunit [K02685]
  POLD3 (104352223): DNA polymerase delta subunit 3 [K03504]
  POLE (104354128): DNA polymerase epsilon catalytic subunit A [K02324; EC 2.7.7.7]
  POLE2 (104347862): DNA polymerase epsilon subunit 2 [K02325; EC 2.7.7.7]
  POLE3 (104341746): DNA polymerase epsilon subunit 3 isoform X1 [K02326; EC 2.7.7.7]
  MCM2 (104352174): DNA replication licensing factor MCM2 [K02540; EC 5.6.2.3]
  MCM3 (104340315): DNA replication licensing factor MCM3 [K02541; EC 5.6.2.3]
  MCM4 (104340404): DNA replication licensing factor MCM4 [K02212; EC 5.6.2.3]
  MCM5 (104352949): DNA replication licensing factor MCM5 [K02209; EC 5.6.2.3]
  MCM6 (104349436): DNA replication licensing factor MCM6 [K02542; EC 5.6.2.3]
  RPA2 (104354992): replication protein A 32 kDa subunit [K10739]
  RPA3 (104340729): replication protein A 14 kDa subunit [K10740]
  RFC1 (104344718): replication factor C subunit 1 [K10754]
  RFC4 (104340549): replication factor C subunit 4 [K10755]
  RFC2 (104352992): replication factor C subunit 2 [K10755]
  RFC5 (104352717): replication factor C subunit 5 [K10756]
  RFC3 (104343489): replication factor C subunit 3 [K10756]
  RNASEH2B (104353333): ribonuclease H2 subunit B [K10744]
